Organism: Glycine max
Source: MapMan bin assignment (MapMan store resource 533)

Component SecA1 (2):
LOC100803415, LOC100815860

Component SecY1 (2):
- LOC100808959 (preprotein translocase subunit SECY, chloroplastic)
- LOC100810430 (preprotein translocase subunit SECY, chloroplastic)

Component SecE1 (1):
LOC102665921

MapMan bin: Protein translocation > chloroplast > thylakoid membrane Sec1 translocation system
Identifier: 23.1.5
Parent bin: Protein translocation > chloroplast
Child terms with annotated genes: Protein translocation > chloroplast > thylakoid membrane Sec1 translocation system > component SecA1 (2); Protein translocation > chloroplast > thylakoid membrane Sec1 translocation system > component SecY1 (2); Protein translocation > chloroplast > thylakoid membrane Sec1 translocation system > component SecE1 (1)
